L-lysine biosynthesis via DAP pathway in Sedimenticola selenatireducens

Class: Amino-acid biosynthesis. Proteins placed by automatic annotation (unreviewed entries).

Sub-pathway: (S)-tetrahydrodipicolinate from L-aspartate
Step 1 of 4: aspartate kinase (EC 2.7.2.4). Genes: FHP88_17565 (A0A558DQF7)
  L-aspartate + ATP = 4-phospho-L-aspartate + ADP [RHEA:23776]
Step 2 of 4: aspartate-semialdehyde dehydrogenase (EC 1.2.1.11). Genes: asd (FHP88_02675, A0A557SK97), asd (FHP88_02670, A0A558DVH2)
  L-aspartate 4-semialdehyde + phosphate + NADP(+) = 4-phospho-L-aspartate + NADPH + H(+) [RHEA:24284]
Step 3 of 4: 4-hydroxy-tetrahydrodipicolinate synthase (EC 4.3.3.7). Genes: dapA (FHP88_10100, A0A557SBP3)
  L-aspartate 4-semialdehyde + pyruvate = (2S,4S)-4-hydroxy-2,3,4,5-tetrahydrodipicolinate + H2O + H(+) [RHEA:34171]
Step 4 of 4: 4-hydroxy-tetrahydrodipicolinate reductase (EC 1.17.1.8). Genes: dapB (FHP88_07915, A0A558DRU2)
  (S)-2,3,4,5-tetrahydrodipicolinate + NAD(+) + H2O = (2S,4S)-4-hydroxy-2,3,4,5-tetrahydrodipicolinate + NADH + H(+) [RHEA:35323]
  (S)-2,3,4,5-tetrahydrodipicolinate + NADP(+) + H2O = (2S,4S)-4-hydroxy-2,3,4,5-tetrahydrodipicolinate + NADPH + H(+) [RHEA:35331]

Sub-pathway: LL-2,6-diaminopimelate from (S)-tetrahydrodipicolinate (aminotransferase route)
Step 1 of 1: LL-diaminopimelate aminotransferase (EC 2.6.1.83). Genes: FHP88_02405 (A0A558DVH1)
  (2S,6S)-2,6-diaminopimelate + 2-oxoglutarate = (S)-2,3,4,5-tetrahydrodipicolinate + L-glutamate + H2O + H(+) [RHEA:23988]

Sub-pathway: DL-2,6-diaminopimelate from LL-2,6-diaminopimelate
Step 1 of 1: diaminopimelate epimerase (EC 5.1.1.7). Genes: dapF (FHP88_05555, A0A557SHP4)
  (2S,6S)-2,6-diaminopimelate = meso-2,6-diaminopimelate [RHEA:15393]

Sub-pathway: L-lysine from DL-2,6-diaminopimelate
Step 1 of 1: diaminopimelate decarboxylase (EC 4.1.1.20). Genes: lysA (FHP88_07480, A0A557SEP2)
  meso-2,6-diaminopimelate + H(+) = L-lysine + CO2 [RHEA:15101]
